A KEGG organism pathway
Organism: Gloeomargarita lithophora (Prokaryotes > Bacteria > Cyanobacteriota > Gloeomargarita)
Projected from a reference pathway through KEGG orthologs, so not all of it need apply to this organism.

Reactions:
* L-Tyrosine <=> 3-(4-Hydroxyphenyl)pyruvate. L-Tyrosine + 2-Oxoglutarate <=> 3-(4-Hydroxyphenyl)pyruvate + L-Glutamate (R00734, EC 2.6.1.1, 2.6.1.9). Catalysed by aspartate aminotransferase: aspB (GlitD10_1393); histidinol-phosphate aminotransferase: hisC (GlitD10_0034).

Name of this pathway: Novobiocin biosynthesis - Gloeomargarita lithophora
KEGG pathway glt00401
Class: Metabolism > Biosynthesis of other secondary metabolites
